Pentose phosphate pathway in Aeromicrobium phoceense

Class: Carbohydrate degradation. Proteins placed by automatic annotation (unreviewed entries).

Sub-pathway: D-glyceraldehyde 3-phosphate and beta-D-fructose 6-phosphate from D-ribose 5-phosphate and D-xylulose 5-phosphate (non-oxidative stage)
Step 2 of 3: transaldolase (EC 2.2.1.2). Genes: tal (H1W00_10205, A0A838XJQ2)
  D-sedoheptulose 7-phosphate + D-glyceraldehyde 3-phosphate = D-erythrose 4-phosphate + beta-D-fructose 6-phosphate [RHEA:17053]

Sub-pathway: D-ribulose 5-phosphate from D-glucose 6-phosphate (oxidative stage)
Step 1 of 3: glucose-6-phosphate dehydrogenase (NADP(+)) (EC 1.1.1.49); glucose-6-phosphate dehydrogenase [NAD(P)(+)] (EC 1.1.1.363). Genes: zwf (H1W00_10195, A0A838XPB2)
  D-glucose 6-phosphate + NADP(+) = 6-phospho-D-glucono-1,5-lactone + NADPH + H(+) [RHEA:15841]
Step 2 of 3: 6-phosphogluconolactonase (EC 3.1.1.31). Genes: pgl (H1W00_10185, A0A838XFR0)
  6-phospho-D-glucono-1,5-lactone + H2O = 6-phospho-D-gluconate + H(+) [RHEA:12556]
